Thiamine metabolism - Devosia rhodophyticola
KEGG pathway drp00730
Organism: Devosia rhodophyticola (Prokaryotes > Bacteria > Alphaproteobacteria > Devosia)
Derived from the reference map by orthology, which does not show that the pathway is active here.
Class: Metabolism > Metabolism of cofactors and vitamins

Reactions
  4-Amino-5-hydroxymethyl-2-methylpyrimidine diphosphate + 2-(2-Carboxy-4-methylthiazol-5-yl)ethyl phosphate => Thiamin monophosphate. 4-Amino-5-hydroxymethyl-2-methylpyrimidine diphosphate + 2-(2-Carboxy-4-methylthiazol-5-yl)ethyl phosphate <=> Thiamin monophosphate + Diphosphate + CO2 (R10712, EC 2.5.1.3). Catalysed by thiamine-phosphate pyrophosphorylase: PSQ90_11420.
  Thiamine => Thiamin diphosphate. ATP + Thiamine <=> AMP + Thiamin diphosphate (R00619, EC 2.7.6.2). Catalysed by thiamine pyrophosphokinase: PSQ90_11625.
  4-Amino-5-hydroxymethyl-2-methylpyrimidine diphosphate + 4-Methyl-5-(2-phosphooxyethyl)thiazole => Thiamin monophosphate. 4-Amino-5-hydroxymethyl-2-methylpyrimidine diphosphate + 4-Methyl-5-(2-phosphooxyethyl)thiazole <=> Diphosphate + Thiamin monophosphate (R03223, EC 2.5.1.3). Catalysed by thiamine-phosphate pyrophosphorylase: PSQ90_11420.
  Thiamin diphosphate => Thiamin triphosphate. Thiamin diphosphate + ADP <=> Thiamin triphosphate + AMP (R11319, EC 2.7.4.3). Catalysed by adenylate kinase: PSQ90_00340.
  D-Glyceraldehyde 3-phosphate + Pyruvate => 1-Deoxy-D-xylulose 5-phosphate. Pyruvate + D-Glyceraldehyde 3-phosphate <=> 1-Deoxy-D-xylulose 5-phosphate + CO2 (R05636, EC 2.2.1.7). Catalysed by 1-deoxy-D-xylulose-5-phosphate synthase: dxs (PSQ90_11255).
  [Enzyme]-cysteine + L-Cysteine => [Enzyme]-S-sulfanylcysteine. [Enzyme]-cysteine + L-Cysteine <=> [Enzyme]-S-sulfanylcysteine + L-Alanine (R07460, EC 2.8.1.7). Catalysed by cysteine desulfurase: PSQ90_15650.
